# Cellular respiration > tricarboxylic acid cycle > isocitrate dehydrogenase heterodimer > regulatory component

Organism: Spirodela polyrhiza
Source: MapMan bin assignment (PLAZA 5.0)

Genes assigned to this bin (2):
- Spipo9G0041500
- Spipo13G0009600

Identifier: 2.3.3.2
Parent bin: Cellular respiration > tricarboxylic acid cycle > isocitrate dehydrogenase heterodimer
